Redox homeostasis > thiol-based redox regulation > methionine sulfoxide reductase activities
Lonicera japonica, MapMan bin assignment (PLAZA 5.0)

Identifier: 10.4.4
Parent bin: Redox homeostasis > thiol-based redox regulation
Child terms with annotated genes: Redox homeostasis > thiol-based redox regulation > methionine sulfoxide reductase activities > methionine S-enantiomer sulfoxide reductase (MsrA) (5); Redox homeostasis > thiol-based redox regulation > methionine sulfoxide reductase activities > methionine R-enantiomer sulfoxide reductase (MsrB) (3)

Redox homeostasis > thiol-based redox regulation > methionine sulfoxide reductase activities > methionine S-enantiomer sulfoxide reductase (MsrA) (5):
Lj1A974G33, Lj2A466G44, Lj2A474G39, Lj8A48T40, Lj9A472T89

Redox homeostasis > thiol-based redox regulation > methionine sulfoxide reductase activities > methionine R-enantiomer sulfoxide reductase (MsrB) (3):
- Lj5A224T63
- Lj8A144T70
- Lj3C806G2
